Path2Models BMID000000140997: beta-Alanine metabolism
Organism: Accumulibacter phosphatis (strain UW-1)
6 reactions and 12 genes.
The model assigns no subsystems; reactions are grouped by the KEGG pathway of their KEGG reaction, so a group may be only a fragment of its pathway. Arrows are two-way because the pipeline did not curate directions.

1. S-adenosylmethioninamine:spermidine 3-aminopropyltransferase, EC 2.5.1.16, 2.5.1.22
   H(+) + 5'-S-methyl-5'-thioadenosine + spermine(4+) <=> spermidine(3+) + S-adenosylmethioninaminium  (intracellular)
   Genes: CAP2UW1_0542 or MetaCyc_GHXL_748_MONOMER

2. Propanoyl-CoA:(acceptor) 2,3-oxidoreductase, EC 1.3.8.7, 1.3.99.3
   H(+) + propionyl-CoA(4-) + FAD <=> H(+) + FADH2 + acryloyl-CoA(4-)  (intracellular)
   Genes: CAP2UW1_1659

3. 3-Hydroxypropionyl-CoA hydro-lyase, EC 4.2.1.116, 4.2.1.17
   H2O + acryloyl-CoA(4-) <=> 3-hydroxypropanoyl-CoA(4-)  (intracellular)
   Genes: CAP2UW1_2373 or CAP2UW1_3194 or CAP2UW1_3462 or MetaCyc_GHXL_1932_MONOMER

4. malonyl-CoA carboxy-lyase (acetyl-CoA-forming), EC 4.1.1.9
   H(+) + malonyl-CoA(5-) <=> CO(2) + acetyl-CoA(4-)  (intracellular)
   Genes: CAP2UW1_3616

5. L-aspartate 1-carboxy-lyase (beta-alanine-forming), EC 4.1.1.11, 4.1.1.15
   H(+) + L-aspartate(1-) <=> CO(2) + beta-alanine zwitterion  (intracellular)
   Genes: CAP2UW1_2450 or MetaCyc_GHXL_2475_MONOMER

6. (R)-Pantoate:beta-alanine ligase (AMP-forming), EC 6.3.2.1
   H(+) + diphosphate(3-) + AMP + (R)-pantothenate <=> beta-alanine zwitterion + ATP + (R)-pantoate  (intracellular)
   Genes: CAP2UW1_2451 or MetaCyc_GHXL_2476_MONOMER